# RNA biosynthesis > RNA polymerase II-dependent transcription > RNA polymerase-II assembly and nuclear import

Organism: Panicum hallii
Source: MapMan bin assignment (PLAZA 5.0)

RNA biosynthesis > RNA polymerase II-dependent transcription > RNA polymerase-II assembly and nuclear import > assembly factor (RPAP3) (1):
- Pahal.3G105800

RNA biosynthesis > RNA polymerase II-dependent transcription > RNA polymerase-II assembly and nuclear import > nuclear import factor (RIMA) (1):
Pahal.3G107900

RNA biosynthesis > RNA polymerase II-dependent transcription > RNA polymerase-II assembly and nuclear import > nuclear import factor (GPN1/QQT2) (2):
Pahal.4G290200, Pahal.9G488600

RNA biosynthesis > RNA polymerase II-dependent transcription > RNA polymerase-II assembly and nuclear import > nuclear import factor (GPN2/QQT1) (1):
Pahal.1G266100

RNA biosynthesis > RNA polymerase II-dependent transcription > RNA polymerase-II assembly and nuclear import > nuclear import factor (GPN3) (1):
Pahal.9G113500

Identifier: 15.3.1
Parent bin: RNA biosynthesis > RNA polymerase II-dependent transcription
Child terms with annotated genes: RNA biosynthesis > RNA polymerase II-dependent transcription > RNA polymerase-II assembly and nuclear import > assembly factor (RPAP3) (1); RNA biosynthesis > RNA polymerase II-dependent transcription > RNA polymerase-II assembly and nuclear import > nuclear import factor (RIMA) (1); RNA biosynthesis > RNA polymerase II-dependent transcription > RNA polymerase-II assembly and nuclear import > nuclear import factor (GPN1/QQT2) (2); RNA biosynthesis > RNA polymerase II-dependent transcription > RNA polymerase-II assembly and nuclear import > nuclear import factor (GPN2/QQT1) (1); RNA biosynthesis > RNA polymerase II-dependent transcription > RNA polymerase-II assembly and nuclear import > nuclear import factor (GPN3) (1)
